One subsystem of AGORA2 Enterococcus saccharolyticus 30 1, a genome-scale metabolic model of Enterococcus saccharolyticus 30 1, version 2.01: 4 reactions and 10 genes.

reaction | equation | compartment | EC | gene rule | PMID
Cystathionine Gamma-Lyase | H2O + selenomethionine <-> 2-Oxobutanoate + Methaneselenol + Ammonium | cytosol | 4.4.1.1 | 742813.4.1331.peg | -
Se-Adenosylselenohomocysteine Hydrolase | H2O + Se-Adenosylselenohomocysteine -> Adenosine + Selenohomocysteine | cytosol | 3.3.1.1 | HMPREF9478_RS01755 or WP_003128133.1 or WP_003128491.1 or WP_005470828.1 | -
Selanocystathionine Beta-Synthase | Selenohomocysteine + L-serine -> H2O + Selenocystathionine | cytosol | 4.2.1.22 | HMPREF9478_RS06340 | -
selenocysteine synthase | Selenophosphate + L-Seryl-tRNA(Sec) -> H+ + phosphate + L-Selenocysteinyl-tRNA(Sec) | cytosol | 2.9.1.1 | WP_003127579.1 or HMPREF9478_RS08135 or WP_003127922.1 or HMPREF9478_RS01025 | -

Subsystem: Selenoamino acid metabolism